MapMan bin: RNA biosynthesis > transcriptional regulation > transcription factor (HSF)
Species: Carpinus fangiana
Database: MapMan bin assignment (PLAZA 5.0)
Identifier: 15.5.13
Parent bin: RNA biosynthesis > transcriptional regulation

Genes assigned to this bin (23):
Cfa000434 Cfa001112 Cfa002509 Cfa003066 Cfa003257 Cfa004021 Cfa004755 Cfa005947 Cfa008072 Cfa008300 Cfa008450 Cfa009895 Cfa012121 Cfa012485 Cfa014965 Cfa015045 Cfa016045 Cfa016372 Cfa016806 Cfa017967 Cfa018081 Cfa022251 Cfa026183
